# Protein homeostasis > ubiquitin-proteasome system > 26S proteasome > 20S core particle > beta-type components > component beta type-2

Organism: Prasinoderma coloniale
Source: MapMan bin assignment (PLAZA 5.0)

Genes assigned to this bin (1):
- PRCOL_00000410

Identifier: 19.2.5.1.2.2
Parent bin: Protein homeostasis > ubiquitin-proteasome system > 26S proteasome > 20S core particle > beta-type components
